Cofactor and Prosthetic Group Biosynthesis in Moraxella caprae DSM 19149
Subsystem of EMBL GEMs Moraxella caprae DSM 19149, a genome-scale metabolic model of Moraxella caprae DSM 19149. It holds 116 reactions and 97 genes.
The model file names no subsystems; reactions are grouped by the subsystem or pathway that their identifiers have in BiGG, VMH, KEGG or MetaCyc, so a group may be only a fragment of its pathway.

- 4-amino-4-deoxychorismate => 4-Aminobenzoate + H+ + Pyruvate in the cytosol. 4-aminobenzoate synthase (EC 4.1.3.38), encoded by WP_051226019.1.
- 4-Aminobenzoate + 6-hydroxymethyl-dihydropterin pyrophosphate => Dihydropteroate + Diphosphate in the cytosol. Dihydropteroate synthase (EC 2.5.1.15), encoded by WP_084137632.1.
- ATP + Dihydropteroate + L-Glutamate => ADP + 7,8-Dihydrofolate + H+ + Phosphate in the cytosol. Dihydrofolate synthase (EC 6.3.2.17), encoded by WP_084137699.1.
- 7,8-Dihydrofolate + H+ + NADPH <=> NADP+ + 5,6,7,8-Tetrahydrofolate in the cytosol. Dihydrofolate reductase (EC 1.5.1.3), encoded by WP_029102341.1.
- Glyceraldehyde 3-phosphate + H+ + Pyruvate => CO2 + 1-deoxy-D-xylulose 5-phosphate in the cytosol. 1-deoxy-D-xylulose 5-phosphate synthase (EC 2.2.1.7), encoded by WP_029103335.1.
- 1-deoxy-D-xylulose 5-phosphate + H+ + NADPH => 2-C-methyl-D-erythritol 4-phosphate + NADP+ in the cytosol. 1-deoxy-D-xylulose reductoisomerase (EC 1.1.1.267), encoded by WP_036387417.1.
- 2-C-methyl-D-erythritol 4-phosphate + CTP + H+ => 4-(cytidine 5'-diphospho)-2-C-methyl-D-erythritol + Diphosphate in the cytosol. 2-C-methyl-D-erythritol 4-phosphate cytidylyltransferase (EC 2.7.7.60), encoded by WP_029102032.1.
- 4-(cytidine 5'-diphospho)-2-C-methyl-D-erythritol + ATP => 2-phospho-4-(cytidine 5'-diphospho)-2-C-methyl-D-erythritol + ADP + H+ in the cytosol. 4-(cytidine 5'-diphospho)-2-C-methyl-D-erythritol kinase (EC 2.7.1.148), encoded by WP_029104074.1.
- 2-phospho-4-(cytidine 5'-diphospho)-2-C-methyl-D-erythritol => 2-C-methyl-D-erythritol 2,4-cyclodiphosphate + CMP in the cytosol. 2-C-methyl-D-erythritol 2,4-cyclodiphosphate synthase (EC 4.6.1.12), encoded by WP_036388597.1.
- 2-C-methyl-D-erythritol 2,4-cyclodiphosphate + NADH => 1-hydroxy-2-methyl-2-(E)-butenyl 4-diphosphate + H2O + NAD+ in the cytosol. 2C-methyl-D-erythritol 2,4 cyclodiphosphate dehydratase, encoded by WP_029103082.1.
- H+ + 1-hydroxy-2-methyl-2-(E)-butenyl 4-diphosphate + NADH => Dimethylallyl diphosphate + H2O + NAD+ in the cytosol. 1-hydroxy-2-methyl-2-(E)-butenyl 4-diphosphate reductase (dmpp) (EC 1.17.1.2), encoded by WP_029103987.1.
- Dimethylallyl diphosphate + Isopentenyl diphosphate => Geranyl diphosphate + Diphosphate in the cytosol. Dimethylallyltranstransferase (EC 2.5.1.1), encoded by WP_029102924.1.
- Geranyl diphosphate + Isopentenyl diphosphate => Farnesyl diphosphate + Diphosphate in the cytosol. Geranyltranstransferase (EC 2.5.1.10), encoded by WP_029102924.1.
- Farnesyl diphosphate + 5 Isopentenyl diphosphate => All-trans-Octaprenyl diphosphate + 5 Diphosphate in the cytosol. Octaprenyl pyrophosphate synthase (EC 2.5.1.90), encoded by WP_029103113.1.
- 1,4-Dihydroxy-2-naphthoate + All-trans-Octaprenyl diphosphate => 2-Demethylmenaquinone 8 + CO2 + H+ + Diphosphate in the cytosol. 1,4-dihydroxy-2-naphthoate octaprenyltransferase, encoded by WP_051225976.1.
- 2-Demethylmenaquinone 8 + S-Adenosyl-L-methionine => S-Adenosyl-L-homocysteine + H+ + Menaquinone 8 in the cytosol. S-adenosylmethione:2-demethylmenaquinone methyltransferase, encoded by WP_029104005.1 or WP_036388156.1.
- 1,4-Dihydroxy-2-naphthoate + H+ + All-trans-Octaprenyl diphosphate => 2-Demethylmenaquinol 8 + CO2 + Diphosphate in the cytosol. 1,4-dihydroxy-2-naphthoate octaprenyltransferase (EC 2.5.1.74), encoded by WP_051225976.1.
- 2-Demethylmenaquinol 8 + S-Adenosyl-L-methionine => S-Adenosyl-L-homocysteine + H+ + Menaquinol 8 in the cytosol. S-adenosylmethione:2-demthylmenaquinole methyltransferase (menaquinone 8) (EC 2.1.1.163), encoded by WP_029104005.1.
- 4-Hydroxybenzoate + All-trans-Octaprenyl diphosphate => 3-Octaprenyl-4-hydroxybenzoate + Diphosphate in the cytosol. Hydroxybenzoate octaprenyltransferase (EC 2.5.1.39), encoded by WP_029104002.1.
- 3-Octaprenyl-4-hydroxybenzoate + H+ => 2-Octaprenylphenol + CO2 in the cytosol. Octaprenyl-hydroxybenzoate decarboxylase (EC 4.1.1.98), no gene assigned.
- 2-Octaprenylphenol + 0.5 O2 => 2-Octaprenyl-6-hydroxyphenol in the cytosol. 2-Octaprenylphenol hydroxylase, encoded by WP_029104006.1.
- Farnesyl diphosphate + 8 Isopentenyl diphosphate => 8 Diphosphate + Undecaprenyl diphosphate in the cytosol. Undecaprenyl diphosphate synthase (EC 2.5.1, 2.5.1.31, 2.5.1.), encoded by WP_029102575.1.
- H+ + 1-hydroxy-2-methyl-2-(E)-butenyl 4-diphosphate + NADH => H2O + Isopentenyl diphosphate + NAD+ in the cytosol. 1-hydroxy-2-methyl-2-(E)-butenyl 4-diphosphate reductase (ipdp) (EC 1.17.1.2), encoded by WP_029102094.1 or WP_029103987.1.
- 1-deoxy-D-xylulose 5-phosphate + NAD+ + O-Phospho-4-hydroxy-L-threonine => CO2 + H+ + 2 H2O + NADH + Pyridoxine 5'-phosphate + Phosphate in the cytosol. Pyridoxine 5'-phosphate synthase, encoded by WP_029103019.1 and WP_036388112.1.
- O2 + Pyridoxine 5'-phosphate => Hydrogen peroxide + Pyridoxal 5'-phosphate in the cytosol. Pyridoxine 5'-phosphate oxidase (EC 1.4.3.5), encoded by WP_036387503.1.
- D-Alanine + Pyridoxal 5'-phosphate => Pyridoxamine 5'-phosphate + Pyruvate in the cytosol. D-alanine transaminase, encoded by WP_029102224.1.
- H2O + Pyridoxamine 5'-phosphate => Phosphate + Pyridoxamine in the cytosol. Hypothetical enyme (EC 3.1.3.74), no gene assigned.
- H2O + O2 + Pyridoxamine 5'-phosphate => Hydrogen peroxide + Ammonium + Pyridoxal 5'-phosphate in the cytosol. Pyridoxamine 5'-phosphate oxidase (EC 1.4.3.5), encoded by WP_036387503.1.
- L-Alanine + Pyridoxal 5'-phosphate => Pyridoxamine 5'-phosphate + Pyruvate in the cytosol. Alanine transaminase, encoded by WP_029102224.1.
- H2O + Pyridoxal 5'-phosphate => Phosphate + Pyridoxal in the cytosol. Pyridoxal 5-phosphate phosphatase (EC 3.1.3.74), encoded by WP_029102566.1.
- ATP + Pyridoxal => ADP + H+ + Pyridoxal 5'-phosphate in the cytosol. Pyridoxal kinase (EC 2.7.1.35), no gene assigned.
- H2O + Pyridoxine 5'-phosphate => Phosphate + Pyridoxine in the cytosol. Pyridoxine 5-phosphate phosphatase (EC 3.1.3.74), encoded by WP_029102566.1.
- ATP + L-Cysteine + 1-deoxy-D-xylulose 5-phosphate + L-Tyrosine => 4-Methyl-5-(2-phosphoethyl)-thiazole + L-Alanine + AMP + CO2 + H+ + H2O + Diphosphate + 4-Hydroxy-benzyl alcohol in the cytosol. Thiazole phosphate synthesis, encoded by WP_029103189.1.
- 2-Methyl-4-amino-5-hydroxymethylpyrimidine diphosphate + 4-Methyl-5-(2-phosphoethyl)-thiazole + H+ => Diphosphate + Thiamin monophosphate in the cytosol. Thiamine-phosphate diphosphorylase (EC 2.5.1.3), encoded by WP_029103254.1.
- ATP + Thiamin monophosphate => ADP + Thiamine diphosphate in the cytosol. Thiamine-phosphate kinase (EC 2.7.4.16), encoded by WP_029102515.1 or WP_029103189.1.
- 5-amino-1-(5-phospho-D-ribosyl)imidazole + H2O + NAD+ => 4-Amino-2-methyl-5-phosphomethylpyrimidine + 2 Formate + 3 H+ + NADH in the cytosol. 4-amino-2-methyl-5-phosphomethylpyrimidine synthetase, no gene assigned.
- 4-Amino-2-methyl-5-phosphomethylpyrimidine + ATP => 2-Methyl-4-amino-5-hydroxymethylpyrimidine diphosphate + ADP in the cytosol. Phosphomethylpyrimidine kinase (EC 2.7.4.7), no gene assigned.
- 2-Methyl-4-amino-5-hydroxymethylpyrimidine diphosphate + H2O => 4-Amino-2-methyl-5-phosphomethylpyrimidine + H+ + Phosphate in the cytosol. 2-Methyl-4-amino-5-hydroxymethylpyrimidine diphosphatase, encoded by WP_029102566.1.
- L-Aspartate + H+ => Beta-Alanine + CO2 in the cytosol. Aspartate 1-decarboxylase (EC 4.1.1.15), encoded by WP_029103662.1.
- Beta-Alanine + ATP + (R)-Pantoate => AMP + H+ + (R)-Pantothenate + Diphosphate in the cytosol. Pantothenate synthase (EC 6.3.2.1), encoded by WP_029103618.1.
- ATP + (R)-Pantothenate => D-4'-Phosphopantothenate + ADP + H+ in the cytosol. Pantothenate kinase (EC 2.7.1.33), encoded by WP_029103487.1.
- D-4'-Phosphopantothenate + CTP + L-Cysteine => N-((R)-4-Phosphopantothenoyl)-L-cysteine + CMP + H+ + Diphosphate in the cytosol. Phosphopantothenate-cysteine ligase (EC 6.3.2.5), encoded by WP_036388479.1.
- N-((R)-4-Phosphopantothenoyl)-L-cysteine + H+ => CO2 + Pantetheine 4'-phosphate in the cytosol. Phosphopantothenoylcysteine decarboxylase (EC 4.1.1.36), encoded by WP_036388479.1.
- ATP + H+ + Pantetheine 4'-phosphate => Dephospho-CoA + Diphosphate in the cytosol. Pantetheine-phosphate adenylyltransferase (EC 2.7.7.3), encoded by WP_029102355.1.
- ATP + Dephospho-CoA => ADP + CoA + H+ in the cytosol. Dephospho-CoA kinase (EC 2.7.1.24), encoded by WP_029103909.1.
- L-Cysteine + Dethiobiotin => L-Alanine + Biotin + 2 H+ in the cytosol. Biotin synthase (ala-L producing), encoded by WP_036387466.1.
- Dethiobiotin + 2 Sulfur <=> Biotin + Hydrogen sulfide in the cytosol. Biotin synthase (EC 2.8.1.6), no gene assigned.
- S-Adenosyl-L-methionine + Dethiobiotin + Sulfur => Biotin + 5'-Deoxyadenosine + H+ + L-Methionine in the cytosol. Biotin synthase (EC 2.8.1.6), encoded by WP_036387466.1.
- 5'-Deoxyadenosine + H2O => 5'-deoxyribose + Adenine in the cytosol. 5'-deoxyadenosine nuclosidase, no gene assigned.
- Chorismate => 4-Hydroxybenzoate + Pyruvate in the cytosol. Chorismate pyruvate lyase (EC 4.1.3.40), encoded by WP_029102223.1.
- D-Ribulose 5-phosphate => 3,4-dihydroxy-2-butanone 4-phosphate + Formate + H+ in the cytosol. 3,4-Dihydroxy-2-butanone-4-phosphate synthase (EC 4.1.99.12), encoded by WP_036387981.1 or WP_036388381.1.
- 4-(1-D-Ribitylamino)-5-aminouracil + 3,4-dihydroxy-2-butanone 4-phosphate => 6,7-Dimethyl-8-(1-D-ribityl)lumazine + 2 H2O + Phosphate in the cytosol. Riboflavin synthase (EC 2.5.1.78), encoded by WP_029103191.1.
- 2 6,7-Dimethyl-8-(1-D-ribityl)lumazine => 4-(1-D-Ribitylamino)-5-aminouracil + Riboflavin in the cytosol. Riboflavin synthase (EC 2.5.1.9), encoded by WP_029103191.1 or WP_029103363.1.
- H+ + NADPH + Riboflavin => NADP+ + Reduced riboflavin in the cytosol. Flavin reductase (EC 1.5.1.41), encoded by WP_029103779.1.
- H+ + NADH + Riboflavin => NAD+ + Reduced riboflavin in the cytosol. Flavin reductase (NAD) (EC 1.5.1.41), encoded by WP_029103779.1.
- ATP + Riboflavin => ADP + FMN + H+ in the cytosol. Riboflavin kinase (EC 2.7.1.26), encoded by WP_029103866.1.
- ATP + FMN + H+ => FAD + Diphosphate in the cytosol. FMN adenylyltransferase (EC 2.7.7.2), encoded by WP_029103866.1.
- FMN + H+ + NADH => Reduced FMN + NAD+ in the cytosol. FMN reductase (EC 1.5.1.42), encoded by WP_036388033.1.
- H+ + O-Succinylbenzoyl-CoA => 1,4-dihydroxy-2-napthoyl-CoA + H2O in the cytosol. 1,4-dihydroxy-2-napthoyl-CoA synthase, no gene assigned.
- 1,4-dihydroxy-2-napthoyl-CoA + H2O => CoA + 1,4-Dihydroxy-2-naphthoate + H+ in the cytosol. 1,4-dihydroxy-2-napthoyl-CoA thioesterase, encoded by WP_051225772.1.
- D-Erythrose 4-phosphate + H2O + NAD+ <=> 4-Phospho-D-erythronate + 2 H+ + NADH in the cytosol. Erythrose 4-phosphate dehydrogenase (EC 1.2.1.72), encoded by WP_051226107.1.
- 4-Phospho-D-erythronate + NAD+ <=> H+ + NADH + 2-Oxo-3-hydroxy-4-phosphobutanoate in the cytosol. Erythronate 4-phosphate (4per) dehydrogenase (EC 1.1.1.290), encoded by WP_029102352.1.
- L-Glutamate + 2-Oxo-3-hydroxy-4-phosphobutanoate <=> 2-Oxoglutarate + O-Phospho-4-hydroxy-L-threonine in the cytosol. O-Phospho-4-hydroxy-L-threonine:2-oxoglutarate aminotransferase (EC 2.6.1.52), encoded by WP_029102143.1.
- ATP + GDP => AMP + H+ + Guanosine 3',5'-bis(diphosphate) in the cytosol. GDP diphosphokinase (EC 2.7.6.5), encoded by WP_029103603.1 or WP_036387084.1.
- H2O + Guanosine 3',5'-bis(diphosphate) => GDP + Diphosphate in the cytosol. Guanosine-3',5'-bis(diphosphate) 3'-diphosphatase (EC 3.1.7.2), encoded by WP_029103610.1 or WP_036387084.1.
- ATP + L-Cysteine + L-Glutamate => ADP + Gamma-L-Glutamyl-L-cysteine + H+ + Phosphate in the cytosol. Gamma-glutamylcysteine synthetase (EC 6.3.2.2), encoded by WP_029103440.1.
- ATP + Gamma-L-Glutamyl-L-cysteine + Glycine => ADP + Reduced glutathione + H+ + Phosphate in the cytosol. Glutathione synthetase (EC 6.3.2.3), encoded by WP_029103036.1.
- Formaldehyde + Reduced glutathione <=> Hydroxymethylglutathione in the cytosol. Formaldehyde glutathione ligase (spontaneous) (EC 4.4.1.22), spontaneous (no gene).
- Hydroxymethylglutathione + NAD+ <=> S-Formylglutathione + H+ + NADH in the cytosol. Formaldehyde dehydrogenase (EC 1.1.1, 1.1.1.284), encoded by WP_029103837.1.
- S-Formylglutathione + H2O => Formate + Reduced glutathione + H+ in the cytosol. S-Formylglutathione hydralase (EC 3.1.2.12), no gene assigned.
- Oxidized glutathione + H+ + NADPH <=> 2 Reduced glutathione + NADP+ in the cytosol. Glutathione oxidoreductase (EC 1.8.1.7), encoded by WP_029102296.1 or WP_029103099.1.
- Reduced glutathione + H2O => Cys-Gly + L-Glutamate in the periplasm. Glutathione hydralase (periplasmic) (EC 3.4.19, 3.4.19.13), no gene assigned.
- GTP + H2O => 2-Amino-4-hydroxy-6-(erythro-1,2,3-trihydroxypropyl)dihydropteridine triphosphate + Formate + H+ in the cytosol. GTP cyclohydrolase I (EC 3.5.4.16), encoded by WP_029102465.1.
- 2-Amino-4-hydroxy-6-(erythro-1,2,3-trihydroxypropyl)dihydropteridine triphosphate + H2O => Dihydroneopterin monophosphate + H+ + Diphosphate in the cytosol. Dihydroneopterin triphosphate pyrophosphatase (EC 3.6.1.67), encoded by WP_029102667.1 or WP_029103409.1 or WP_029103545.1 or WP_051226012.1.
- Dihydroneopterin monophosphate + H2O => Dihydroneopterin + Phosphate in the cytosol. Dihydroneopterin monophosphate dephosphorylase (EC 3.6.1.-), encoded by WP_029102667.1 or WP_029103409.1 or WP_029103545.1.
- Dihydroneopterin <=> 6-hydroxymethyl dihydropterin + Glycolaldehyde in the cytosol. Dihydroneopterin aldolase reversible (EC 4.1.2.25), encoded by WP_029103070.1.
- 6-hydroxymethyl dihydropterin + ATP => 6-hydroxymethyl-dihydropterin pyrophosphate + AMP + H+ in the cytosol. 6-hydroxymethyl-dihydropterin pyrophosphokinase (EC 2.7.6.3), encoded by WP_084137744.1.
- GTP + 3 H2O => 2,5-Diamino-6-(ribosylamino)-4-(3H)-pyrimidinone 5'-phosphate + Formate + 2 H+ + Diphosphate in the cytosol. GTP cyclohydrolase II (25drapp) (EC 3.5.4.25), encoded by WP_036387981.1.
- 2,5-Diamino-6-(ribosylamino)-4-(3H)-pyrimidinone 5'-phosphate + H+ + H2O => 5-Amino-6-(5'-phosphoribosylamino)uracil + Ammonium in the cytosol. Diaminohydroxyphosphoribosylaminopryrimidine deaminase (25drapp) (EC 3.5.4.26), encoded by WP_084137729.1.
- 5-Amino-6-(5'-phosphoribosylamino)uracil + H+ + NADPH => 5-Amino-6-(5'-phosphoribitylamino)uracil + NADP+ in the cytosol. 5-amino-6-(5-phosphoribosylamino)uracil reductase (EC 1.1.1.193), encoded by WP_084137729.1.
- 5-Amino-6-(5'-phosphoribitylamino)uracil + H2O => 4-(1-D-Ribitylamino)-5-aminouracil + Phosphate in the cytosol. Pyrimidine phosphatase (EC 3.1.3.-), no gene assigned.
- ATP + GTP => AMP + Guanosine 3'-diphosphate 5'-triphosphate + H+ in the cytosol. GTP diphosphokinase (EC 2.7.6.5), encoded by WP_029103603.1.
- Guanosine 3'-diphosphate 5'-triphosphate + H2O => GTP + Diphosphate in the cytosol. Guanosine 3'-diphosphate 5'-triphosphate 3'-diphosphatase (EC 3.1.7.2), encoded by WP_029103610.1 or WP_036387084.1.
- Guanosine 3'-diphosphate 5'-triphosphate + H2O => H+ + Phosphate + Guanosine 3',5'-bis(diphosphate) in the cytosol. Guanosine-5'-triphosphate,3'-diphosphate diphosphatase (EC 3.6.1.40), encoded by WP_051226074.1 or WP_084137656.1.
- H+ + Octanoyl-ACP (n-C8:0ACP) => Acyl carrier protein + Octanoate (protein bound) in the cytosol. Lipoyl(octanoyl) transferase, encoded by WP_029103253.1.
- [4Fe-4S] iron-sulfur cluster + 2 S-Adenosyl-L-methionine + H+ + NAD+ + Octanoate (protein bound) => [2Fe-2S] iron-sulfur cluster + 2 5'-Deoxyadenosine + 2 Fe2+ + Lipoate (protein bound) + 2 L-Methionine + NADH in the cytosol. Lipoate synthase, encoded by WP_029103194.1.
- [2Fe-2S] iron-sulfur cluster + S-Adenosyl-L-methionine + Dethiobiotin => [2Fe-1S] desulfurated iron-sulfur cluster + Biotin + 5'-Deoxyadenosine + H+ + L-Methionine in the cytosol. Biotin synthase, encoded by WP_036387466.1.
- [2Fe-1S] desulfurated iron-sulfur cluster + IscS with bound sulfur + IscU scaffold protein => 4 H+ + IscS sulfur acceptor protein + IscU with bound [2Fe-2S] cluster in the cytosol. ISC [2Fe-2S] regeneration, encoded by WP_029102131.1 and WP_029102134.1.
- L-Cysteine + IscS sulfur acceptor protein => L-Alanine + IscS with bound sulfur in the cytosol. ISC Cysteine desulfuration, encoded by WP_029102134.1.
- FADH2 + 2 Fe2+ + 2 IscS with bound sulfur + IscU with bound [2Fe-2S] cluster => FAD + 6 H+ + 2 IscS sulfur acceptor protein + IscU with two bound [2Fe-2S] clusters in the cytosol. ISC [2Fe-2S] Synthesis II, no gene assigned.
- FADH2 + 2 H+ + IscU with two bound [2Fe-2S] clusters => FAD + IscU with bound [4Fe-4S] cluster in the cytosol. ISC [4Fe-4S] Reduction, encoded by WP_029102131.1.
- 4 H+ + IscU with bound [4Fe-4S] cluster => [4Fe-4S] iron-sulfur cluster + IscU scaffold protein in the cytosol. ISC [4Fe-4S] Transfer, encoded by WP_029102130.1 and WP_029102131.1.
- 4 H+ + IscU with bound [2Fe-2S] cluster => [2Fe-2S] iron-sulfur cluster + IscU scaffold protein in the cytosol. ISC [2Fe-2S] Transfer, encoded by WP_029102130.1 and WP_029102131.1.
- Fe2+ + Protoporphyrin => 2 H+ + Protoheme in the cytosol. Ferrochelatase (EC 4.99.1.1), encoded by WP_029102319.1.
- Fe2+ + Sirohydrochlorin => 3 H+ + Siroheme in the cytosol. Sirohydrochlorin ferrochelatase (EC 4.99.1.4), encoded by WP_029102068.1.
- 3-Methyl-2-oxobutanoate + H2O + 5,10-Methylenetetrahydrofolate => 2-Dehydropantoate + 5,6,7,8-Tetrahydrofolate in the cytosol. 3-methyl-2-oxobutanoate hydroxymethyltransferase (EC 2.1.2.11), encoded by WP_029103617.1.
- 2-Dehydropantoate + H+ + NADPH => NADP+ + (R)-Pantoate in the cytosol. 2-dehydropantoate 2-reductase (EC 1.1.1.169), no gene assigned.
- H2O + NAD+ => AMP + 2 H+ + NMN in the cytosol. NAD diphosphatase (EC 3.6.1.9), encoded by WP_029102321.1 or WP_051225780.1.
- ATP + H+ + NMN => NAD+ + Diphosphate in the cytosol. Nicotinamide-nucleotide adenylyltransferase (EC 2.7.7.18), encoded by WP_029102684.1 or WP_036387919.1 or WP_051225856.1.
- ATP + NAD+ => ADP + H+ + NADP+ in the cytosol. NAD kinase (EC 2.7.1.23), encoded by WP_036388070.1.
- ATP + Deamino-NAD+ + Ammonium => AMP + H+ + NAD+ + Diphosphate in the cytosol. NAD synthase (nh3) (EC 6.3.1.5), encoded by WP_036387263.1.
- H2O + Nicotinamide => Nicotinate + Ammonium in the cytosol. Nicotinamidase (EC 3.5.1.19), encoded by WP_029102040.1 or WP_029102533.1 or WP_029103998.1.
- ATP + H2O + Nicotinate + 5-Phospho-alpha-D-ribose 1-diphosphate => ADP + Nicotinate D-ribonucleotide + Phosphate + Diphosphate in the cytosol. Nicotinic acid mononucleotide pyrophosphorylase (EC 6.3.4.21), encoded by WP_029103255.1.
- ATP + N Ribosylnicotinamide C11H15N2O5 => ADP + H+ + NMN in the cytosol. Ribosylnicotinamide kinase (EC 2.7.1.22), encoded by WP_036387919.1.
- Coproporphyrinogen III + 2 H+ + O2 => 2 CO2 + 2 H2O + Protoporphyrinogen IX in the cytosol. Coproporphyrinogen oxidase (O2 required) (EC 1.3.3.3), encoded by WP_029103770.1 or WP_036387552.1.
- 1.5 O2 + Protoporphyrinogen IX => 3 H2O + Protoporphyrin in the cytosol. Protoporphyrinogen oxidase (aerobic) (EC 1.3.3.4), encoded by WP_029102676.1 or WP_029102792.1.
- 2 S-Adenosyl-L-methionine + Coproporphyrinogen III => 2 CO2 + 2 5'-Deoxyadenosine + 2 L-Methionine + Protoporphyrinogen IX in the cytosol. Oxygen Independent coproporphyrinogen-III oxidase (EC 1.3.99.22), encoded by WP_029102182.1 or WP_036387320.1.
- L-Glutamate 1-semialdehyde <=> 5-Amino-4-oxopentanoate in the cytosol. Glutamate-1-semialdehyde aminotransferase (EC 5.4.3.8), encoded by WP_029103405.1.
- 2 5-Amino-4-oxopentanoate => H+ + 2 H2O + Porphobilinogen in the cytosol. Porphobilinogen synthase (EC 4.2.1.24), encoded by WP_029103351.1.
- H2O + 4 Porphobilinogen => Hydroxymethylbilane + 4 Ammonium in the cytosol. Hydroxymethylbilane synthase (EC 4.3.1.8), encoded by WP_036388123.1.
- Hydroxymethylbilane => H2O + Uroporphyrinogen III in the cytosol. Uroporphyrinogen-III synthase (EC 4.2.1.75), encoded by WP_029103525.1.
- 2 S-Adenosyl-L-methionine + Uroporphyrinogen III => 2 S-Adenosyl-L-homocysteine + Dihydrosirohydrochlorin + H+ in the cytosol. Uroporphyrinogen methyltransferase (EC 2.1.1.107), encoded by WP_029102068.1.
- Dihydrosirohydrochlorin + NAD+ => H+ + NADH + Sirohydrochlorin in the cytosol. Sirohydrochlorin dehydrogenase (NAD) (EC 1.3.1.76), encoded by WP_029102068.1.
- 4 H+ + Uroporphyrinogen III => 4 CO2 + Coproporphyrinogen III in the cytosol. Uroporphyrinogen decarboxylase (uroporphyrinogen III) (EC 4.1.1.37), encoded by WP_029102117.1.
- L-Glutamyl-tRNA(Glu) + H+ + NADPH => L-Glutamate 1-semialdehyde + NADP+ + TRNA (Glu) in the cytosol. Glutamyl-tRNA reductase (EC 1.2.1.70), encoded by WP_029102972.1.
- ATP + L-Glutamate + TRNA (Glu) => AMP + L-Glutamyl-tRNA(Glu) + Diphosphate in the cytosol. Glutamyl-tRNA synthetase (EC 6.1.1.24), encoded by WP_029103870.1.